One subsystem of EMBL GEMs Herbaspirillum rhizosphaerae UMS 37, a genome-scale metabolic model of Herbaspirillum rhizosphaerae UMS 37: 165 reactions and 22 genes (part 1 of 2).
The model file names no subsystems; reactions are grouped by the subsystem or pathway that their identifiers have in BiGG, VMH, KEGG or MetaCyc, so a group may be only a fragment of its pathway.

1. Acyl-(acyl carrier protein):phosphate acyltransferase (C12:0)
   Dodecanoyl-ACP (n-C12:0ACP) + H+ + Phosphate => Acyl carrier protein + Dodecanoly-phosphate (n-C12:0)  (cytosol)
   Genes: WP_050476678.1 or (WP_007881445.1 and WP_050476678.1)

2. Acyl-phosphate:glycerol-3-phosphate acyltransferase (C12:0)
   Dodecanoly-phosphate (n-C12:0) + Glycerol 3-phosphate => 1-dodecanoyl-sn-glycerol 3-phosphate + H+ + Phosphate  (cytosol)
   Genes: WP_007876612.1

3. 1-tetradecanoyl-sn-glycerol 3-phosphate O-acyltransferase (n-C12:0), EC 2.3.1.51
   1-dodecanoyl-sn-glycerol 3-phosphate + Dodecanoyl-ACP (n-C12:0ACP) => Acyl carrier protein + 1,2-didodecanoyl-sn-glycerol 3-phosphate  (cytosol)
   Genes: WP_050477451.1

4. CDP-diacylglycerol synthetase (n-C12:0), EC 2.7.7.41
   CTP + H+ + 1,2-didodecanoyl-sn-glycerol 3-phosphate => CDP-1,2-didodecanoylglycerol + Diphosphate  (cytosol)
   Genes: WP_050477080.1

5. CDP-Diacylglycerol pyrophostatase (n-C12:0), EC 3.6.1.26
   CDP-1,2-didodecanoylglycerol + H2O => CMP + 2 H+ + 1,2-didodecanoyl-sn-glycerol 3-phosphate  (cytosol)
   Genes: WP_050480067.1

6. Phosphatidylglycerol synthase (n-C12:0), EC 2.7.8.5
   CDP-1,2-didodecanoylglycerol + Glycerol 3-phosphate => CMP + H+ + Phosphatidylglycerophosphate (didodecanoyl, n-C12:0)  (cytosol)
   Genes: WP_050476695.1

7. Phosphatidylglycerol phosphate phosphatase (n-C14:0), EC 3.1.3.27
   H2O + Phosphatidylglycerophosphate (didodecanoyl, n-C12:0) => Phosphatidylglycerol (didodecanoyl, n-C12:0) + Phosphate  (cytosol)
   Genes: WP_050475788.1

8. Phosphatidylserine syntase (n-C12:0), EC 2.7.8.8
   CDP-1,2-didodecanoylglycerol + L-Serine => CMP + H+ + Phosphatidylserine (didodecanoyl, n-C12:0)  (cytosol)
   Genes: WP_050477784.1

9. Phosphatidylserine decarboxylase (n-C12:0), EC 4.1.1.65
   H+ + Phosphatidylserine (didodecanoyl, n-C12:0) => CO2 + Phosphatidylethanolamine (didodecanoyl, n-C12:0)  (cytosol)
   Genes: WP_050477785.1

10. Acyl-(acyl carrier protein):phosphate acyltransferase (C14:0)
   H+ + Myristoyl-ACP (n-C14:0ACP) + Phosphate => Acyl carrier protein + Tetradecanoyl-phosphate (n-C14:0)  (cytosol)
   Genes: WP_050476678.1 or (WP_007881445.1 and WP_050476678.1)

11. Acyl-phosphate:glycerol-3-phosphate acyltransferase (C14:0)
   Glycerol 3-phosphate + Tetradecanoyl-phosphate (n-C14:0) => 1-tetradecanoyl-sn-glycerol 3-phosphate + H+ + Phosphate  (cytosol)
   Genes: WP_007876612.1

12. 1-tetradecanoyl-sn-glycerol 3-phosphate O-acyltransferase (n-C14:0), EC 2.3.1.51
   1-tetradecanoyl-sn-glycerol 3-phosphate + Myristoyl-ACP (n-C14:0ACP) => Acyl carrier protein + 1,2-ditetradecanoyl-sn-glycerol 3-phosphate  (cytosol)
   Genes: WP_050477451.1

13. CDP-diacylglycerol synthetase (n-C14:0), EC 2.7.7.41
   CTP + H+ + 1,2-ditetradecanoyl-sn-glycerol 3-phosphate => CDP-1,2-ditetradecanoylglycerol + Diphosphate  (cytosol)
   Genes: WP_050477080.1

14. CDP-Diacylglycerol pyrophostatase (n-C14:0), EC 3.6.1.26
   CDP-1,2-ditetradecanoylglycerol + H2O => CMP + 2 H+ + 1,2-ditetradecanoyl-sn-glycerol 3-phosphate  (cytosol)
   Genes: WP_050480067.1

15. Phosphatidylglycerol synthase (n-C14:0)
   CDP-1,2-ditetradecanoylglycerol + Glycerol 3-phosphate => CMP + H+ + Phosphatidylglycerophosphate (ditetradecanoyl, n-C14:0)  (cytosol)
   Genes: WP_050476695.1

16. Phosphatidylglycerol phosphate phosphatase (n-C14:0)
   H2O + Phosphatidylglycerophosphate (ditetradecanoyl, n-C14:0) => Phosphatidylglycerol (ditetradecanoyl, n-C14:0) + Phosphate  (cytosol)
   Genes: WP_050475788.1

17. Phosphatidylserine syntase (n-C14:0)
   CDP-1,2-ditetradecanoylglycerol + L-Serine => CMP + H+ + Phosphatidylserine (ditetradecanoyl, n-C14:0)  (cytosol)

18. Phosphatidylserine decarboxylase (n-C14:0)
   H+ + Phosphatidylserine (ditetradecanoyl, n-C14:0) => CO2 + Phosphatidylethanolamine (ditetradecanoyl, n-C14:0)  (cytosol)
   Genes: WP_050477785.1

19. Acyl-(acyl carrier protein):phosphate acyltransferase (C14:1)
   H+ + Phosphate + Cis-tetradec-7-enoyl-[acyl-carrier protein] (n-C14:1) => Acyl carrier protein + Tetradecanoyl-phosphate (n-C14:1)  (cytosol)
   Genes: WP_050476678.1 or (WP_007881445.1 and WP_050476678.1)

20. Acyl-phosphate:glycerol-3-phosphate acyltransferase (C14:1)
   Glycerol 3-phosphate + Tetradecanoyl-phosphate (n-C14:1) => 1-tetradec-7-enoyl-sn-glycerol 3-phosphate + H+ + Phosphate  (cytosol)
   Genes: WP_007876612.1

21. 1-tetradec-7-enoyl-sn-glycerol 3-phosphate O-acyltransferase (n-C14:1), EC 2.3.1.51
   1-tetradec-7-enoyl-sn-glycerol 3-phosphate + Cis-tetradec-7-enoyl-[acyl-carrier protein] (n-C14:1) => Acyl carrier protein + 1,2-ditetradec-7-enoyl-sn-glycerol 3-phosphate  (cytosol)
   Genes: WP_050477451.1

22. CDP-diacylglycerol synthetase (n-C14:1), EC 2.7.7.41
   CTP + H+ + 1,2-ditetradec-7-enoyl-sn-glycerol 3-phosphate => CDP-1,2-ditetradec-7-enoylglycerol + Diphosphate  (cytosol)
   Genes: WP_050477080.1

23. CDP-Diacylglycerol pyrophostatase (n-C14:1), EC 3.6.1.26
   CDP-1,2-ditetradec-7-enoylglycerol + H2O => CMP + 2 H+ + 1,2-ditetradec-7-enoyl-sn-glycerol 3-phosphate  (cytosol)
   Genes: WP_050480067.1

24. Phosphatidylglycerol synthase (n-C14:1)
   CDP-1,2-ditetradec-7-enoylglycerol + Glycerol 3-phosphate => CMP + H+ + Phosphatidylglycerophosphate (ditetradec-7-enoyl, n-C14:1)  (cytosol)
   Genes: WP_050476695.1

25. Phosphatidylglycerol phosphate phosphatase (n-C14:1)
   H2O + Phosphatidylglycerophosphate (ditetradec-7-enoyl, n-C14:1) => Phosphatidylglycerol (ditetradec-7-enoyl, n-C14:1) + Phosphate  (cytosol)
   Genes: WP_050475788.1

26. Phosphatidylserine syntase (n-C14:1)
   CDP-1,2-ditetradec-7-enoylglycerol + L-Serine => CMP + H+ + Phosphatidylserine (ditetradec-7-enoyl, n-C14:1)  (cytosol)

27. Phosphatidylserine decarboxylase (n-C14:1)
   H+ + Phosphatidylserine (ditetradec-7-enoyl, n-C14:1) => CO2 + Phosphatidylethanolamine (ditetradec-7-enoyl, n-C14:1)  (cytosol)
   Genes: WP_050477785.1

28. Acyl-(acyl carrier protein):phosphate acyltransferase (C16:0)
   H+ + Palmitoyl-ACP (n-C16:0ACP) + Phosphate => Acyl carrier protein + Hexadecanoyl-phosphate (n-C16:0)  (cytosol)
   Genes: WP_050476678.1 or (WP_007881445.1 and WP_050476678.1)

29. Acyl-phosphate:glycerol-3-phosphate acyltransferase (C16:0)
   Glycerol 3-phosphate + Hexadecanoyl-phosphate (n-C16:0) => 1-hexadecanoyl-sn-glycerol 3-phosphate + H+ + Phosphate  (cytosol)
   Genes: WP_007876612.1

30. 1-hexadecanoyl-sn-glycerol 3-phosphate O-acyltransferase (n-C16:0), EC 2.3.1.51
   1-hexadecanoyl-sn-glycerol 3-phosphate + Palmitoyl-ACP (n-C16:0ACP) => Acyl carrier protein + 1,2-dihexadecanoyl-sn-glycerol 3-phosphate  (cytosol)
   Genes: WP_050477377.1 or WP_050477451.1 or WP_050479724.1

31. CDP-diacylglycerol synthetase (n-C16:0), EC 2.7.7.41
   CTP + H+ + 1,2-dihexadecanoyl-sn-glycerol 3-phosphate => CDP-1,2-dihexadecanoylglycerol + Diphosphate  (cytosol)
   Genes: WP_050477080.1

32. CDP-Diacylglycerol pyrophostatase (n-C16:0), EC 3.6.1.26
   CDP-1,2-dihexadecanoylglycerol + H2O => CMP + 2 H+ + 1,2-dihexadecanoyl-sn-glycerol 3-phosphate  (cytosol)
   Genes: WP_050480067.1

33. CDPPT160
   CDP-1,2-dihexadecanoylglycerol + Myo-Inositol => CMP + H+ + Phosphatidyl 1D myo inositol  (cytosol)

34. Phosphatidylglycerol synthase (n-C16:0), EC 2.7.8.5
   CDP-1,2-dihexadecanoylglycerol + Glycerol 3-phosphate => CMP + H+ + Phosphatidylglycerophosphate (dihexadecanoyl, n-C16:0)  (cytosol)
   Genes: WP_050476695.1

35. Phosphatidylglycerol phosphate phosphatase (n-C16:0), EC 3.1.3.27
   H2O + Phosphatidylglycerophosphate (dihexadecanoyl, n-C16:0) => Phosphatidylglycerol (dihexadecanoyl, n-C16:0) + Phosphate  (cytosol)
   Genes: WP_050475788.1

36. Phosphatidylserine syntase (n-C16:0), EC 2.7.8.8
   CDP-1,2-dihexadecanoylglycerol + L-Serine => CMP + H+ + Phosphatidylserine (dihexadecanoyl, n-C16:0)  (cytosol)
   Genes: WP_050477784.1

37. Phosphatidylserine decarboxylase (n-C16:0), EC 4.1.1.65
   H+ + Phosphatidylserine (dihexadecanoyl, n-C16:0) => CO2 + Phosphatidylethanolamine (dihexadecanoyl, n-C16:0)  (cytosol)
   Genes: WP_050477785.1

38. Acyl-(acyl carrier protein):phosphate acyltransferase (C16:1)
   H+ + Cis-hexadec-9-enoyl-[acyl-carrier protein] (n-C16:1) + Phosphate => Acyl carrier protein + Hexadecanoyl-phosphate (n-C16:1)  (cytosol)
   Genes: WP_050476678.1 or (WP_007881445.1 and WP_050476678.1)

39. Acyl-phosphate:glycerol-3-phosphate acyltransferase (C16:1)
   Glycerol 3-phosphate + Hexadecanoyl-phosphate (n-C16:1) => 1-hexadec-9-enoyl-sn-glycerol 3-phosphate + H+ + Phosphate  (cytosol)
   Genes: WP_007876612.1

40. 1-hexadec-7-enoyl-sn-glycerol 3-phosphate O-acyltransferase (n-C16:1), EC 2.3.1.51
   1-hexadec-9-enoyl-sn-glycerol 3-phosphate + Cis-hexadec-9-enoyl-[acyl-carrier protein] (n-C16:1) => Acyl carrier protein + 1,2-dihexadec-9-enoyl-sn-glycerol 3-phosphate  (cytosol)
   Genes: WP_050477451.1

41. CDP-diacylglycerol synthetase (n-C16:1), EC 2.7.7.41
   CTP + H+ + 1,2-dihexadec-9-enoyl-sn-glycerol 3-phosphate => CDP-1,2-dihexadec-9-enoylglycerol + Diphosphate  (cytosol)
   Genes: WP_050477080.1

42. CDP-Diacylglycerol pyrophostatase (n-C16:1), EC 3.6.1.26
   CDP-1,2-dihexadec-9-enoylglycerol + H2O => CMP + 2 H+ + 1,2-dihexadec-9-enoyl-sn-glycerol 3-phosphate  (cytosol)
   Genes: WP_050480067.1

43. Phosphatidylglycerol synthase (n-C16:1), EC 2.7.8.5
   CDP-1,2-dihexadec-9-enoylglycerol + Glycerol 3-phosphate => CMP + H+ + Phosphatidylglycerophosphate (dihexadec-9-enoyl, n-C16:1)  (cytosol)
   Genes: WP_050476695.1

44. Phosphatidylglycerol phosphate phosphatase (n-C16:1), EC 3.1.3.27
   H2O + Phosphatidylglycerophosphate (dihexadec-9-enoyl, n-C16:1) => Phosphatidylglycerol (dihexadec-9-enoyl, n-C16:1) + Phosphate  (cytosol)
   Genes: WP_050475788.1

45. Phosphatidylserine syntase (n-C16:1), EC 2.7.8.8
   CDP-1,2-dihexadec-9-enoylglycerol + L-Serine => CMP + H+ + Phosphatidylserine (dihexadec-9-enoyl, n-C16:1)  (cytosol)
   Genes: WP_050477784.1

46. Phosphatidylserine decarboxylase (n-C16:1), EC 4.1.1.65
   H+ + Phosphatidylserine (dihexadec-9-enoyl, n-C16:1) => CO2 + Phosphatidylethanolamine (dihexadec-9enoyl, n-C16:1)  (cytosol)
   Genes: WP_050477785.1

47. Acyl-(acyl carrier protein):phosphate acyltransferase (C18:0)
   H+ + Octadecanoyl-ACP (n-C18:0ACP) + Phosphate => Acyl carrier protein + Octadecanoyl-phosphate (n-C18:0)  (cytosol)
   Genes: WP_050476678.1 or (WP_007881445.1 and WP_050476678.1)

48. Acyl-phosphate:glycerol-3-phosphate acyltransferase (C18:0)
   Glycerol 3-phosphate + Octadecanoyl-phosphate (n-C18:0) => 1-octadecanoyl-sn-glycerol 3-phosphate + H+ + Phosphate  (cytosol)
   Genes: WP_007876612.1

49. 1-octadecanoyl-sn-glycerol 3-phosphate O-acyltransferase (n-C18:0), EC 2.3.1.51
   1-octadecanoyl-sn-glycerol 3-phosphate + Octadecanoyl-ACP (n-C18:0ACP) => Acyl carrier protein + 1,2-dioctadecanoyl-sn-glycerol 3-phosphate  (cytosol)
   Genes: WP_050477451.1

50. CDP-diacylglycerol synthetase (n-C18:0), EC 2.7.7.41
   CTP + H+ + 1,2-dioctadecanoyl-sn-glycerol 3-phosphate => CDP-1,2-dioctadecanoylglycerol + Diphosphate  (cytosol)
   Genes: WP_050477080.1

51. CDP-Diacylglycerol pyrophostatase (n-C18:0), EC 3.6.1.26
   CDP-1,2-dioctadecanoylglycerol + H2O => CMP + 2 H+ + 1,2-dioctadecanoyl-sn-glycerol 3-phosphate  (cytosol)
   Genes: WP_050480067.1

52. Phosphatidylglycerol synthase (n-C18:0), EC 2.7.8.5
   CDP-1,2-dioctadecanoylglycerol + Glycerol 3-phosphate => CMP + H+ + Phosphatidylglycerophosphate (dioctadecanoyl, n-C18:0)  (cytosol)
   Genes: WP_050476695.1

53. Phosphatidylglycerol phosphate phosphatase (n-C18:0), EC 3.1.3.27
   H2O + Phosphatidylglycerophosphate (dioctadecanoyl, n-C18:0) => Phosphatidylglycerol (dioctadecanoyl, n-C18:0) + Phosphate  (cytosol)
   Genes: WP_050475788.1

54. Phosphatidylserine syntase (n-C18:0), EC 2.7.8.8
   CDP-1,2-dioctadecanoylglycerol + L-Serine => CMP + H+ + Phosphatidylserine (dioctadecanoyl, n-C18:0)  (cytosol)
   Genes: WP_050477784.1

55. Phosphatidylserine decarboxylase (n-C18:0), EC 4.1.1.65
   H+ + Phosphatidylserine (dioctadecanoyl, n-C18:0) => CO2 + Phosphatidylethanolamine (dioctadecanoyl, n-C18:0)  (cytosol)
   Genes: WP_050477785.1

56. Acyl-(acyl carrier protein):phosphate acyltransferase (C18:1)
   H+ + Cis-octadec-11-enoyl-[acyl-carrier protein] (n-C18:1) + Phosphate => Acyl carrier protein + Octadecanoyl-phosphate (n-C18:1)  (cytosol)
   Genes: WP_050476678.1 or (WP_007881445.1 and WP_050476678.1)

57. Acyl-phosphate:glycerol-3-phosphate acyltransferase (C18:1)
   Glycerol 3-phosphate + Octadecanoyl-phosphate (n-C18:1) => 1-octadec-11-enoyl-sn-glycerol 3-phosphate + H+ + Phosphate  (cytosol)
   Genes: WP_007876612.1

58. 1-octadec-7-enoyl-sn-glycerol 3-phosphate O-acyltransferase (n-C18:1), EC 2.3.1.51
   1-octadec-11-enoyl-sn-glycerol 3-phosphate + Cis-octadec-11-enoyl-[acyl-carrier protein] (n-C18:1) => Acyl carrier protein + 1,2-dioctadec-11-enoyl-sn-glycerol 3-phosphate  (cytosol)
   Genes: WP_050477451.1

59. CDP-diacylglycerol synthetase (n-C18:1), EC 2.7.7.41
   CTP + H+ + 1,2-dioctadec-11-enoyl-sn-glycerol 3-phosphate => CDP-1,2-dioctadec-11-enoylglycerol + Diphosphate  (cytosol)
   Genes: WP_050477080.1

60. CDP-Diacylglycerol pyrophostatase (n-C18:1), EC 3.6.1.26
   CDP-1,2-dioctadec-11-enoylglycerol + H2O => CMP + 2 H+ + 1,2-dioctadec-11-enoyl-sn-glycerol 3-phosphate  (cytosol)
   Genes: WP_050480067.1

61. Phosphatidylglycerol synthase (n-C18:1), EC 2.7.8.5
   CDP-1,2-dioctadec-11-enoylglycerol + Glycerol 3-phosphate => CMP + H+ + Phosphatidylglycerophosphate (dioctadec-11-enoyl, n-C18:1)  (cytosol)
   Genes: WP_050476695.1

62. Phosphatidylglycerol phosphate phosphatase (n-C18:1), EC 3.1.3.27
   H2O + Phosphatidylglycerophosphate (dioctadec-11-enoyl, n-C18:1) => Phosphatidylglycerol (dioctadec-11-enoyl, n-C18:1) + Phosphate  (cytosol)
   Genes: WP_050475788.1

63. Phosphatidylserine syntase (n-C18:1), EC 2.7.8.8
   CDP-1,2-dioctadec-11-enoylglycerol + L-Serine => CMP + H+ + Phosphatidylserine (dioctadec-11-enoyl, n-C18:1)  (cytosol)
   Genes: WP_050477784.1

64. Phosphatidylserine decarboxylase (n-C18:1), EC 4.1.1.65
   H+ + Phosphatidylserine (dioctadec-11-enoyl, n-C18:1) => CO2 + Phosphatidylethanolamine (dioctadec-11-enoyl, n-C18:1)  (cytosol)
   Genes: WP_050477785.1

65. Diacylglycerol kinase (n-C16:0), EC 2.7.1.107
   1,2-Diacyl-sn-glycerol (dihexadecanoyl, n-C16:0) + ATP => ADP + H+ + 1,2-dihexadecanoyl-sn-glycerol 3-phosphate  (cytosol)

66. Glycerophosphodiester phosphodiesterase (Glycerophosphocholine), EC 3.1.4.46
   Sn-Glycero-3-phosphocholine + H2O => Choline + Glycerol 3-phosphate + H+  (cytosol)
   Genes: WP_050477901.1

67. Glycerol-3-phosphate dehydrogenase (NAD), EC 1.1.1.94
   Glycerol 3-phosphate + NAD+ <=> Dihydroxyacetone phosphate + H+ + NADH  (cytosol)
   Genes: WP_050477852.1

68. Glycerol-3-phosphate dehydrogenase (NADP), EC 1.1.1.94
   Dihydroxyacetone phosphate + H+ + NADPH => Glycerol 3-phosphate + NADP+  (cytosol)
   Genes: WP_050479897.1

69. Glycerophosphodiester phosphodiesterase (Glycerophosphoserine), EC 3.1.4.46
   Glycerophosphoserine + H2O => Glycerol 3-phosphate + H+ + L-Serine  (cytosol)
   Genes: WP_050477901.1

70. Glycerophosphodiester phosphodiesterase (Glycerophosphoglycerol), EC 3.1.4.46
   Glycerophosphoglycerol + H2O => Glycerol + Glycerol 3-phosphate + H+  (cytosol)
   Genes: WP_050477901.1

71. Glycerophosphodiester phosphodiesterase (Glycerophosphoinositol), EC 3.1.4.44
   Sn-Glycero-3-phospho-1-inositol + H2O => Glycerol 3-phosphate + H+ + Myo-Inositol  (cytosol)
   Genes: WP_050477901.1

72. Lysophospholipase L2 (2-acylglycerophosphotidate, n-C12:0), EC 3.1.1.5
   2-dodecanoyl-sn-glycerol 3-phosphate + H2O => Dodecanoate (n-C12:0) + Glycerol 3-phosphate + 2 H+  (cytosol)

73. 2-acyl-glycerophospho-ethanolamine acyltransferase (n-C12:0)
   2-Acyl-sn-glycero-3-phosphoethanolamine (n-C12:0) + ATP + Dodecanoate (n-C12:0) => AMP + Phosphatidylethanolamine (didodecanoyl, n-C12:0) + Diphosphate  (cytosol)
   Genes: WP_050475906.1 or WP_050478607.1

74. 2-acyl-glycerophospho-glycerol acyltransferase (n-C12:0)
   2-Acyl-sn-glycero-3-phosphoglycerol (n-C12:0) + ATP + Dodecanoate (n-C12:0) => AMP + Phosphatidylglycerol (didodecanoyl, n-C12:0) + Diphosphate  (cytosol)
   Genes: WP_050475906.1 or WP_050478607.1

75. Lysophospholipase L2 (2-acylglycerophosphotidate, n-C14:0), EC 3.1.1.5
   2-tetradecanoyl-sn-glycerol 3-phosphate + H2O => Glycerol 3-phosphate + 2 H+ + Tetradecanoate (n-C14:0)  (cytosol)

76. 2-acyl-glycerophospho-ethanolamine acyltransferase (n-C14:0)
   2-Acyl-sn-glycero-3-phosphoethanolamine (n-C14:0) + ATP + Tetradecanoate (n-C14:0) => AMP + Phosphatidylethanolamine (ditetradecanoyl, n-C14:0) + Diphosphate  (cytosol)
   Genes: WP_050475906.1 or WP_050478607.1

77. 2-acyl-glycerophospho-glycerol acyltransferase (n-C14:0)
   2-Acyl-sn-glycero-3-phosphoglycerol (n-C14:0) + ATP + Tetradecanoate (n-C14:0) => AMP + Phosphatidylglycerol (ditetradecanoyl, n-C14:0) + Diphosphate  (cytosol)
   Genes: WP_050475906.1 or WP_050478607.1

78. Lysophospholipase L2 (2-acylglycerophosphotidate, n-C14:1), EC 3.1.1.5
   2-tetradec-7-enoyl-sn-glycerol 3-phosphate + H2O => Glycerol 3-phosphate + 2 H+ + Tetradecenoate (n-C14:1)  (cytosol)

79. 2-acyl-glycerophospho-ethanolamine acyltransferase (n-C14:1)
   2-Acyl-sn-glycero-3-phosphoethanolamine (n-C14:1) + ATP + Tetradecenoate (n-C14:1) => AMP + Phosphatidylethanolamine (ditetradec-7-enoyl, n-C14:1) + Diphosphate  (cytosol)
   Genes: WP_050475906.1 or WP_050478607.1

80. 2-acyl-glycerophospho-glycerol acyltransferase (n-C14:1)
   2-Acyl-sn-glycero-3-phosphoglycerol (n-C14:1) + ATP + Tetradecenoate (n-C14:1) => AMP + Phosphatidylglycerol (ditetradec-7-enoyl, n-C14:1) + Diphosphate  (cytosol)
   Genes: WP_050475906.1 or WP_050478607.1

81. Lysophospholipase L2 (2-acylglycerophosphotidate, n-C16:0), EC 3.1.1.5
   2-hexadecanoyl-sn-glycerol 3-phosphate + H2O => Glycerol 3-phosphate + 2 H+ + Hexadecanoate (n-C16:0)  (cytosol)

82. 2-acyl-glycerophospho-ethanolamine acyltransferase (n-C16:0), EC 2.3.1.40
   2-Acyl-sn-glycero-3-phosphoethanolamine (n-C16:0) + ATP + Hexadecanoate (n-C16:0) => AMP + Phosphatidylethanolamine (dihexadecanoyl, n-C16:0) + Diphosphate  (cytosol)
   Genes: WP_050475906.1 or WP_050478607.1

83. 2-acyl-glycerophospho-glycerol acyltransferase (n-C16:0)
   2-Acyl-sn-glycero-3-phosphoglycerol (n-C16:0) + ATP + Hexadecanoate (n-C16:0) => AMP + Phosphatidylglycerol (dihexadecanoyl, n-C16:0) + Diphosphate  (cytosol)
   Genes: WP_050475906.1 or WP_050478607.1

84. Lysophospholipase L2 (2-acylglycerophosphotidate, n-C16:1)
   2-hexadec-9-enoyl-sn-glycerol 3-phosphate + H2O => Glycerol 3-phosphate + 2 H+ + Hexadecenoate (n-C16:1)  (cytosol)

85. 2-acyl-glycerophospho-ethanolamine acyltransferase (n-C16:1)
   2-Acyl-sn-glycero-3-phosphoethanolamine (n-C16:1) + ATP + Hexadecenoate (n-C16:1) => AMP + Phosphatidylethanolamine (dihexadec-9enoyl, n-C16:1) + Diphosphate  (cytosol)
   Genes: WP_050475906.1 or WP_050478607.1

86. 2-acyl-glycerophospho-glycerol acyltransferase (n-C16:1)
   2-Acyl-sn-glycero-3-phosphoglycerol (n-C16:1) + ATP + Hexadecenoate (n-C16:1) => AMP + Phosphatidylglycerol (dihexadec-9-enoyl, n-C16:1) + Diphosphate  (cytosol)
   Genes: WP_050475906.1 or WP_050478607.1

Subsystem: Glycerophospholipid metabolism